Organism: Manihot esculenta
Source: MapMan bin assignment (MapMan store resource 540)

Component BRF (1):
LOC110621036

Component BDP1 (2):
- LOC110626433 (uncharacterized LOC110626433)
- manes.04g074100

MapMan bin: RNA biosynthesis > RNA polymerase III-dependent transcription > TFIIIb transcription factor complex
Identifier: 15.4.3
Parent bin: RNA biosynthesis > RNA polymerase III-dependent transcription
Child terms with annotated genes: RNA biosynthesis > RNA polymerase III-dependent transcription > TFIIIb transcription factor complex > component BRF (1); RNA biosynthesis > RNA polymerase III-dependent transcription > TFIIIb transcription factor complex > component BDP1 (2)
